RNA processing > RNA 3'-end processing > mRNA polyadenylation > Cleavage and Polyadenylation Specificity Factor (CPSF) complex > ubiquitin ligase component PQT3/MPE1
Dioscorea dumetorum, MapMan bin assignment (PLAZA 5.0)

Identifier: 16.3.1.2.8
Parent bin: RNA processing > RNA 3'-end processing > mRNA polyadenylation > Cleavage and Polyadenylation Specificity Factor (CPSF) complex

Genes assigned to this bin (2):
- DDU157G0010
- DDU274G0267
